Phosphatidylglycerol biosynthesis in Sterolibacterium denitrificans

Class: Phospholipid metabolism. Proteins placed by automatic annotation (unreviewed entries).

Sub-pathway: phosphatidylglycerol from CDP-diacylglycerol
Step 2 of 2: phosphatidylglycerophosphatase (EC 3.1.3.27). Genes: pgpA (SDENCHOL_10928, A0A7Z7HPY4)
  a 1,2-diacyl-sn-glycero-3-phospho-(1'-sn-glycero-3'-phosphate) + H2O = a 1,2-diacyl-sn-glycero-3-phospho-(1'-sn-glycerol) + phosphate [RHEA:33751]
